# RNA processing > organelle machinery > plastidial mRNA stabilisation > ribonucleoprotein (CP33b)

Organism: Avicennia marina
Source: MapMan bin assignment (PLAZA 5.0)

Genes assigned to this bin (1):
- MSTRG.12165

Identifier: 16.11.2.4
Parent bin: RNA processing > organelle machinery > plastidial mRNA stabilisation
